# Chromatin organisation > nucleosome remodeling > SWR1 chromatin remodeling complex > SWR1/NuA4-complexes shared module > component ARP4

Organism: Setaria italica
Source: MapMan bin assignment (PLAZA 5.0)

Genes assigned to this bin (1):
- Seita.9G571700

Identifier: 12.4.4.7.1
Parent bin: Chromatin organisation > nucleosome remodeling > SWR1 chromatin remodeling complex > SWR1/NuA4-complexes shared module
